Organism: Thauera phenylacetica B4P. Proteins placed by automatic annotation (unreviewed entries).

Sub-pathway: D-ribose 5-phosphate from D-ribulose 5-phosphate (non-oxidative stage)
Step 1 of 1: ribose-5-phosphate isomerase (EC 5.3.1.6). Genes: rpiA (C667_10665, N6YZQ8)
  aldehydo-D-ribose 5-phosphate = D-ribulose 5-phosphate [RHEA:14657]

Sub-pathway: D-glyceraldehyde 3-phosphate and beta-D-fructose 6-phosphate from D-ribose 5-phosphate and D-xylulose 5-phosphate (non-oxidative stage)
Step 2 of 3: transaldolase (EC 2.2.1.2). Genes: tal (C667_20894, N6ZKI1)
  D-sedoheptulose 7-phosphate + D-glyceraldehyde 3-phosphate = D-erythrose 4-phosphate + beta-D-fructose 6-phosphate [RHEA:17053]

Pathway: pentose phosphate pathway (carbohydrate degradation) in Thauera phenylacetica B4P.
